One subsystem of Gut microbiome atlas model msp_0887, a genome-scale metabolic model of unclassified Lachnospiraceae (metagenomic species pangenome msp_0887): 11 reactions.
The model file names no subsystems; reactions are grouped by the subsystem or pathway that their identifiers have in BiGG, VMH, KEGG or MetaCyc, so a group may be only a fragment of its pathway.

- ATP + NAD → NADP + ADP in the cytosol. ATP:NAD+ 2'-phosphotransferase (EC 2.7.1.23), no gene assigned.
- ATP + Nicotinamide ribonucleotide ⇌ NAD + PPi in the cytosol. ATP:nicotinamide-nucleotide adenylyltransferase (EC 2.7.7.1, 2.7.7.18), no gene assigned.
- H2O + Nicotinamide → NH3 + Niacin in the cytosol. Nicotinamide amidohydrolase (EC 3.5.1.19), no gene assigned.
- PPi + Nicotinate ribonucleotide ⇌ H+ + PRPP + Niacin in the cytosol. Nicotinate D-ribonucleotide:pyrophosphate phosphoribosyltransferase (EC 2.4.2.11), no gene assigned.
- NADPH + H+ + 6-Hydroxynicotinate → H2O + NADP + Niacin in the cytosol. nicotinate:NADP+ 6-oxidoreductase (hydroxylating) (EC 1.17.1.5), no gene assigned.
- H2O + Nicotinamide ribonucleotide → NH3 + Nicotinate ribonucleotide in the cytosol. Nicotinamide-D-ribonucleotide amidohydrolase (EC 3.5.1.42), no gene assigned.
- ATP + Nicotinate ribonucleotide ⇌ PPi + Deamido-NAD in the cytosol. ATP:nicotinamide-nucleotide adenylyltransferase (EC 2.7.7.1, 2.7.7.18), no gene assigned.
- H2O + ATP + L-Glutamine + Deamido-NAD → NAD + PPi + AMP + L-Glutamate in the cytosol. Deamido-NAD+:L-glutamine amido-ligase (AMP-forming) (EC 6.3.5.1), no gene assigned.
- H2O + Nicotinate ribonucleotide → Phosphate + H+ + Nicotinate D-ribonucleoside in the cytosol. Nicotinate D-ribonucleotide phosphohydrolase (EC 3.1.3.5), no gene assigned.
- H2O + Nicotinamide ribonucleotide → Phosphate + H+ + N-Ribosylnicotinamide in the cytosol. Nicotinamide ribonucleotide phosphohydrolase (EC 3.1.3.5), no gene assigned.
- NADH + H+ + 2-Formylglutarate ⇌ NAD + (S)-2-(Hydroxymethyl)glutarate in the cytosol. (S)-2-hydroxymethylglutarate:NAD+ oxidoreductase (EC 1.1.1.291), no gene assigned.

Subsystem: Nicotinate and nicotinamide metabolism